Organism: Convivina intestini. Proteins placed by automatic annotation (unreviewed entries).

Sub-pathway: XMP from xanthine
Step 1 of 1: xanthine phosphoribosyltransferase (EC 2.4.2.22). Genes: xpt (C7384_10754, A0A2U1D711)
  XMP + diphosphate = xanthine + 5-phospho-alpha-D-ribose 1-diphosphate [RHEA:10800]

Pathway: XMP biosynthesis via salvage pathway (purine metabolism) in Convivina intestini.
